Organism: Coffea canephora
Source: MapMan bin assignment (PLAZA 5.0)

Genes assigned to this bin (7):
Cc06_g03900, Cc08_g14850, Cc02_g06820, Cc09_g02170, Cc09_g09880, Cc02_g38120, Cc01_g11110

MapMan bin: Solute transport > channels > MIP family > plasma membrane intrinsic protein (PIP)
Identifier: 24.3.1.2
Parent bin: Solute transport > channels > MIP family
